UMP biosynthesis via de novo pathway in Microbacterium pygmaeum

Class: Pyrimidine metabolism. Proteins placed by automatic annotation (unreviewed entries).

Sub-pathway: (S)-dihydroorotate from bicarbonate
Step 1 of 3: carbamoyl-phosphate synthase (glutamine-hydrolyzing) (EC 6.3.5.5); glutaminase (EC 3.5.1.2). Genes: carA (SAMN04489810_2598, A0A1G8B531)
  hydrogencarbonate + L-glutamine + 2 ATP + H2O = carbamoyl phosphate + L-glutamate + 2 ADP + phosphate + 2 H(+) [RHEA:18633]
  L-glutamine + H2O = L-glutamate + NH4(+) [RHEA:15889]
Step 1 of 3: carbamoyl-phosphate synthase (glutamine-hydrolyzing) (EC 6.3.5.5); carbamoyl-phosphate synthase (ammonia) (EC 6.3.4.16). Genes: carB (SAMN04489810_2599, A0A1G8B562)
  hydrogencarbonate + L-glutamine + 2 ATP + H2O = carbamoyl phosphate + L-glutamate + 2 ADP + phosphate + 2 H(+) [RHEA:18633]
  hydrogencarbonate + NH4(+) + 2 ATP = carbamoyl phosphate + 2 ADP + phosphate + 2 H(+) [RHEA:18029]
Step 2 of 3: aspartate carbamoyltransferase (EC 2.1.3.2). Genes: pyrB (SAMN04489810_2595, A0A1G8B6C5)
  carbamoyl phosphate + L-aspartate = N-carbamoyl-L-aspartate + phosphate + H(+) [RHEA:20013]
Step 3 of 3: dihydroorotase (EC 3.5.2.3). Genes: pyrC (SAMN04489810_2596, A0A1G8B5C4)
  (S)-dihydroorotate + H2O = N-carbamoyl-L-aspartate + H(+) [RHEA:24296]

Sub-pathway: orotate from (S)-dihydroorotate (quinone route)
Step 1 of 1: dihydroorotate dehydrogenase (quinone) (EC 1.3.5.2). Genes: pyrD (SAMN04489810_2770, A0A1G8BC12)
  (S)-dihydroorotate + a quinone = orotate + a quinol [RHEA:30187]

Sub-pathway: UMP from orotate
Step 1 of 2: orotate phosphoribosyltransferase (EC 2.4.2.10). Genes: pyrE (SAMN04489810_0619, A0A1G7V718)
  orotidine 5'-phosphate + diphosphate = orotate + 5-phospho-alpha-D-ribose 1-diphosphate [RHEA:10380]
Step 2 of 2: orotidine-5'-phosphate decarboxylase (EC 4.1.1.23). Genes: SAMN04489810_2600 (A0A1G8B581)
  orotidine 5'-phosphate + H(+) = UMP + CO2 [RHEA:11596]
